Biotin metabolism in Neglecta timonensis DSM 102082
Subsystem of AGORA2 Neglecta timonensis DSM 102082, a genome-scale metabolic model of Neglecta timonensis DSM 102082, version 2.01. It holds 3 reactions and 3 genes.
Reactions are grouped by the subsystem they have in other AGORA2 strains.

- Biotinyl-5-AMP + Diphosphate -> ATP + Biotin + H+ in the cytoplasm. biotin-[acetyl-CoA-carboxylase] ligase, irreversible (EC 6.2.1.11, 6.3.4.9, 6.3.4.10, 6.3.4.11, 6.3.4.15), encoded by BN3911_RS11395.
- Apocarboxylase (Lys residue) + Biotinyl-5-AMP -> AMP + Holocarboxylase (biotin covalent bound to Lys residue of apoC) + H+ in the cytoplasm. Holocarboxylase Synthestase (Biotin Protein Ligase), encoded by BN3911_RS11395.
- Holocarboxylase (biotin covalent bound to Lys residue of apoC) + ATP + Bicarbonate -> ADP + Carboxybiotin-carboxyl-carrier protein + H+ + phosphate in the cytoplasm. biotin-carboxyl-carrier-protein:carbon-dioxide ligase (ADP-forming), encoded by BN3911_RS11395 and accB [BN3911_RS04005] and BN3911_RS04020.

Genes: BN3911_RS11395, accB, BN3911_RS04020